Pathway: Vancomycin resistance - Anoxybacillus gonensis
KEGG pathway agn01502
Organism: Anoxybacillus gonensis (Prokaryotes > Bacteria > Bacilli > Anoxybacillus)
Projected from a reference pathway through KEGG orthologs, so not all of it need apply to this organism.
Only part of this genome's gene assignments is listed here.
Class: Human Diseases > Drug resistance: antimicrobial

Genes:
- AFK25_05210: phospho-N-acetylmuramoyl-pentapeptide-transferase [K01000; EC 2.7.8.13]
- AFK25_01095: alanine racemase [K01775; EC 5.1.1.1]
- ddl (AFK25_01070): D-alanine--D-alanine ligase [K01921; EC 6.3.2.4]
- AFK25_01075: UDP-N-acetylmuramoyl-tripeptide--D-alanyl-D-alanine ligase [K01929; EC 6.3.2.10]
- AFK25_05225: UDP-diphospho-muramoylpentapeptide beta-N-acetylglucosaminyltransferase [K02563; EC 2.4.1.227]
- AFK25_07595: peptidase M15 [K07260; EC 3.4.17.14]
